# misc > misc2;tetrapyrrole synthesis

Organism: Chlamydomonas reinhardtii
Source: MapMan bin assignment (MapMan 3, JGI v5.5)

misc > misc2;tetrapyrrole synthesis > unspecified;secondary metabolism (1):
- CHLRE_12g551850v5 (uncharacterized protein)

Parent bin: "misc
Child terms with annotated genes: misc > misc2;tetrapyrrole synthesis > unspecified;secondary metabolism (1)
